Organism: Enorma massiliensis. Proteins placed by automatic annotation (unreviewed entries).

Sub-pathway: (S)-tetrahydrodipicolinate from L-aspartate
Step 1 of 4: aspartate kinase (EC 2.7.2.4). Genes: B5G21_08830 (A0A1Y3TZG7)
  L-aspartate + ATP = 4-phospho-L-aspartate + ADP [RHEA:23776]
Step 2 of 4: aspartate-semialdehyde dehydrogenase (EC 1.2.1.11). Genes: asd (B5G21_08835, A0A1Y3U9C1)
  L-aspartate 4-semialdehyde + phosphate + NADP(+) = 4-phospho-L-aspartate + NADPH + H(+) [RHEA:24284]
Step 3 of 4: 4-hydroxy-tetrahydrodipicolinate synthase (EC 4.3.3.7). Genes: dapA (B5G21_05010, A0A1Y3U402)
  L-aspartate 4-semialdehyde + pyruvate = (2S,4S)-4-hydroxy-2,3,4,5-tetrahydrodipicolinate + H2O + H(+) [RHEA:34171]
Step 4 of 4: 4-hydroxy-tetrahydrodipicolinate reductase (EC 1.17.1.8). Genes: dapB (B5G21_05005, A0A1Y3U414)
  (S)-2,3,4,5-tetrahydrodipicolinate + NADP(+) + H2O = (2S,4S)-4-hydroxy-2,3,4,5-tetrahydrodipicolinate + NADPH + H(+) [RHEA:35331]
  (S)-2,3,4,5-tetrahydrodipicolinate + NAD(+) + H2O = (2S,4S)-4-hydroxy-2,3,4,5-tetrahydrodipicolinate + NADH + H(+) [RHEA:35323]

Pathway: L-lysine biosynthesis via DAP pathway (amino-acid biosynthesis) in Enorma massiliensis.
